Citrate cycle (TCA cycle) - Sphingomonas panacisoli
KEGG pathway spai00020
Organism: Sphingomonas panacisoli (Prokaryotes > Bacteria > Alphaproteobacteria > Sphingomonas)
The steps and any description are KEGG's general ones. This genome's genes are matched to them by orthology.
Class: Metabolism > Carbohydrate metabolism

The citrate cycle (TCA cycle, Krebs cycle) is an important aerobic pathway for the final steps of the oxidation of carbohydrates and fatty acids. The cycle starts with acetyl-CoA, the activated form of acetate, derived from glycolysis and pyruvate oxidation for carbohydrates and from beta oxidation of fatty acids. The two-carbon acetyl group in acetyl-CoA is transferred to the four-carbon compound of oxaloacetate to form the six-carbon compound of citrate. In a series of reactions two carbons in citrate are oxidized to CO2 and the reaction pathway supplies NADH for use in the oxidative phosphorylation and other metabolic processes. The pathway also supplies important precursor metabolites including 2-oxoglutarate. At the end of the cycle the remaining four-carbon part is transformed back to oxaloacetate. According to the genome sequence data, many organisms seem to lack genes for the full cycle, but contain genes for specific segments.

Citrate cycle (TCA cycle, Krebs cycle) (module M00009, complete in this genome):
Step 1: Acetyl-CoA + Oxaloacetate <=> Citrate. Citrate + CoA <=> Acetyl-CoA + H2O + Oxaloacetate (R00351, EC 2.3.3.1). Catalysed by citrate synthase: FPZ24_06755.
Step 2: Citrate <=> Isocitrate. Citrate <=> cis-Aconitate + H2O (R01325, EC 4.2.1.3). Catalysed by aconitate hydratase: acnA (FPZ24_05440). Then: Isocitrate <=> cis-Aconitate + H2O (R01900, EC 4.2.1.3). Catalysed by aconitate hydratase: acnA. Alternatively: Citrate <=> Isocitrate (R01324, EC 4.2.1.3). Catalysed by aconitate hydratase: acnA.
Step 3: Isocitrate => 2-Oxoglutarate. Isocitrate + NADP+ <=> Oxalosuccinate + NADPH + H+ (R01899, EC 1.1.1.42). Catalysed by isocitrate dehydrogenase: FPZ24_08425. Then: Oxalosuccinate <=> 2-Oxoglutarate + CO2 (R00268, EC 1.1.1.42). Catalysed by isocitrate dehydrogenase: FPZ24_08425. Alternatively: Isocitrate + NADP+ <=> 2-Oxoglutarate + CO2 + NADPH + H+ (R00267, EC 1.1.1.42). Catalysed by isocitrate dehydrogenase: FPZ24_08425.
Step 4: 2-Oxoglutarate + Enzyme N6-(lipoyl)lysine => [Dihydrolipoyllysine-residue succinyltransferase] S-succinyldihydrolipoyllysine. 2-Oxoglutarate + Thiamin diphosphate <=> 3-Carboxy-1-hydroxypropyl-ThPP + CO2 (R00621, EC 1.2.4.2). Catalysed by 2-oxoglutarate dehydrogenase E1 component: FPZ24_14205. Then: 3-Carboxy-1-hydroxypropyl-ThPP + Enzyme N6-(lipoyl)lysine <=> [Dihydrolipoyllysine-residue succinyltransferase] S-succinyldihydrolipoyllysine + Thiamin diphosphate (R03316, EC 1.2.4.2). Catalysed by 2-oxoglutarate dehydrogenase E1 component: FPZ24_14205. Alternatively: 2-Oxoglutarate + Enzyme N6-(lipoyl)lysine <=> [Dihydrolipoyllysine-residue succinyltransferase] S-succinyldihydrolipoyllysine + CO2 (R01700, EC 1.2.4.2). Catalysed by 2-oxoglutarate dehydrogenase E1 component: FPZ24_14205.
Step 5: [Dihydrolipoyllysine-residue succinyltransferase] S-succinyldihydrolipoyllysine <=> Succinyl-CoA + Enzyme N6-(dihydrolipoyl)lysine. Succinyl-CoA + Enzyme N6-(dihydrolipoyl)lysine <=> CoA + [Dihydrolipoyllysine-residue succinyltransferase] S-succinyldihydrolipoyllysine (R02570, EC 2.3.1.61). Catalysed by 2-oxoglutarate dehydrogenase E2 component (dihydrolipoamide succinyltransferase): odhB (FPZ24_14210).
Step 6: Enzyme N6-(dihydrolipoyl)lysine <=> Enzyme N6-(lipoyl)lysine. Enzyme N6-(dihydrolipoyl)lysine + NAD+ <=> Enzyme N6-(lipoyl)lysine + NADH + H+ (R07618, EC 1.8.1.4). Catalysed by dihydrolipoyl dehydrogenase: lpdA (FPZ24_05655), lpdA (FPZ24_14220).
  Alternative to steps 4-5: 2-Oxoglutarate <=> Succinyl-CoA. 2 Reduced ferredoxin + Succinyl-CoA + CO2 + 2 H+ <=> 2 Oxidized ferredoxin + 2-Oxoglutarate + CoA (R01197, EC 1.2.7.11, 1.2.7.3). Catalysed by 2-oxoglutarate/2-oxoacid ferredoxin oxidoreductase subunit alpha: FPZ24_07835; 2-oxoglutarate/2-oxoacid ferredoxin oxidoreductase subunit beta: FPZ24_07840.
Step 7: Succinyl-CoA <=> Succinate. ATP + Succinate + CoA <=> ADP + Orthophosphate + Succinyl-CoA (R00405, EC 6.2.1.5). Catalysed by succinyl-CoA synthetase alpha subunit: sucD (FPZ24_14200); succinyl-CoA synthetase beta subunit: sucC (FPZ24_14425).
Step 8: Succinate <=> Fumarate. Quinone + Succinate <=> Hydroquinone + Fumarate (R02164, EC 1.3.5.1). Catalysed by succinate dehydrogenase flavoprotein subunit: FPZ24_01550; succinate dehydrogenase iron-sulfur subunit: FPZ24_14170; succinate dehydrogenase cytochrome b subunit: sdhC (FPZ24_01540); succinate dehydrogenase membrane anchor subunit: sdhD (FPZ24_01545).
Step 9: Fumarate <=> (S)-Malate. (S)-Malate <=> Fumarate + H2O (R01082, EC 4.2.1.2). Catalysed by fumarate hydratase, class I: FPZ24_03860.
Step 10: (S)-Malate <=> Oxaloacetate. (S)-Malate + NAD+ <=> Oxaloacetate + NADH + H+ (R00342, EC 1.1.1.37). Catalysed by malate dehydrogenase: mdh (FPZ24_14185).

Pyruvate oxidation, pyruvate => acetyl-CoA (module M00307, complete in this genome):
Step 1: Pyruvate + Thiamin diphosphate => 2-(alpha-Hydroxyethyl)thiamine diphosphate. Pyruvate + Thiamin diphosphate <=> 2-(alpha-Hydroxyethyl)thiamine diphosphate + CO2 (R00014, EC 1.2.4.1). Catalysed by pyruvate dehydrogenase E1 component subunit alpha: pdhA (FPZ24_07905); pyruvate dehydrogenase E1 component subunit beta: FPZ24_07910.
Step 2: 2-(alpha-Hydroxyethyl)thiamine diphosphate + Enzyme N6-(lipoyl)lysine <=> [Dihydrolipoyllysine-residue acetyltransferase] S-acetyldihydrolipoyllysine + Thiamin diphosphate (R03270, EC 1.2.4.1). Catalysed by pyruvate dehydrogenase E1 component subunit alpha: pdhA; pyruvate dehydrogenase E1 component subunit beta: FPZ24_07910.
Step 3: [Dihydrolipoyllysine-residue acetyltransferase] S-acetyldihydrolipoyllysine <=> Acetyl-CoA + Enzyme N6-(dihydrolipoyl)lysine. Acetyl-CoA + Enzyme N6-(dihydrolipoyl)lysine <=> CoA + [Dihydrolipoyllysine-residue acetyltransferase] S-acetyldihydrolipoyllysine (R02569, EC 2.3.1.12). Catalysed by pyruvate dehydrogenase E2 component (dihydrolipoyllysine-residue acetyltransferase): FPZ24_05635.
  Alternative to steps 1-3: Pyruvate => Acetyl-CoA. Pyruvate + CoA + NAD+ <=> Acetyl-CoA + CO2 + NADH + H+ (R00209, EC 1.2.1.104). Catalysed by pyruvate dehydrogenase E1 component subunit alpha: pdhA; pyruvate dehydrogenase E1 component subunit beta: FPZ24_07910; dihydrolipoyl dehydrogenase: lpdA; pyruvate dehydrogenase E2 component (dihydrolipoyllysine-residue acetyltransferase): FPZ24_05635. Alternatively: 2 Reduced ferredoxin + Acetyl-CoA + CO2 + 2 H+ <=> 2 Oxidized ferredoxin + Pyruvate + CoA (R01196, EC 1.2.7.11). Catalysed by 2-oxoglutarate/2-oxoacid ferredoxin oxidoreductase subunit alpha: FPZ24_07835; 2-oxoglutarate/2-oxoacid ferredoxin oxidoreductase subunit beta: FPZ24_07840.
Step 4: Enzyme N6-(dihydrolipoyl)lysine <=> Enzyme N6-(lipoyl)lysine. Reaction R07618 (lpdA), as in step 6 of module M00009.

Further reactions:
  Oxaloacetate => Phosphoenolpyruvate. ATP + Oxaloacetate <=> ADP + Phosphoenolpyruvate + CO2 (R00341, EC 4.1.1.49). Catalysed by phosphoenolpyruvate carboxykinase (ATP): FPZ24_08780.

Compounds on the reference map, across all species:
Pyruvate; Acetyl-CoA; 2-Oxoglutarate; Oxaloacetate; Succinate; Thiamin diphosphate; Phosphoenolpyruvate; Succinyl-CoA; Fumarate; (S)-Malate; Citrate; Isocitrate; cis-Aconitate; 2-(alpha-Hydroxyethyl)thiamine diphosphate; Oxalosuccinate; 3-Carboxy-1-hydroxypropyl-ThPP; Enzyme N6-(lipoyl)lysine; Enzyme N6-(dihydrolipoyl)lysine; [Dihydrolipoyllysine-residue succinyltransferase] S-succinyldihydrolipoyllysine; [Dihydrolipoyllysine-residue acetyltransferase] S-acetyldihydrolipoyllysine

Modules complete in this genome:
  Citrate cycle, first carbon oxidation, oxaloacetate => 2-oxoglutarate (M00010)
  Citrate cycle, second carbon oxidation, 2-oxoglutarate => oxaloacetate (M00011)
  Citrate cycle (TCA cycle, Krebs cycle) (M00009)
  Pyruvate oxidation, pyruvate => acetyl-CoA (M00307)

Related pathways:
  Glycolysis / Gluconeogenesis; Ascorbate and aldarate metabolism; Fatty acid biosynthesis; Fatty acid degradation; Oxidative phosphorylation; Arginine biosynthesis; Alanine, aspartate and glutamate metabolism; Valine, leucine and isoleucine degradation; Tyrosine metabolism; D-Amino acid metabolism; Glyoxylate and dicarboxylate metabolism
